One subsystem of Path2Models BMID000000141089, a genome-scale metabolic model of Pyrobaculum neutrophilum (strain DSM 2338 / JCM 9278 / V24Sta): 4 reactions and 5 genes.
The model assigns no subsystems; reactions are grouped by the KEGG pathway of their KEGG reaction, so a group may be only a fragment of its pathway. Arrows are two-way because the pipeline did not curate directions.

- H(+) + dTDP-4-dehydro-6-deoxy-L-mannose(2-) + NADPH <-> NADP(+) + dTDP-6-deoxy-beta-L-mannose in the intracellular. dTDP-6-deoxy-L-talose:NADP+ 4-oxidoreductase (EC 1.1.1.133, 1.1.1.134), encoded by rfbD [Tneu_0477].
- dTDP-4-dehydro-6-deoxy-L-mannose(2-) <-> dTDP-4-dehydro-6-deoxy-alpha-D-glucose in the intracellular. dTDP-4-dehydro-6-deoxy-D-glucose 3,5-epimerase (EC 5.1.3.13), encoded by rfbC [Tneu_0476].
- H2O + dTDP-4-dehydro-6-deoxy-alpha-D-glucose <-> dTDP-alpha-D-glucose in the intracellular. dTDPglucose 4,6-hydro-lyase (EC 4.2.1.46), encoded by rfbB [Tneu_0478].
- H(+) + diphosphate(3-) + dTDP-alpha-D-glucose <-> H(+) + dTTP(3-) + alpha-D-glucose 1-phosphate(2-) in the intracellular. dTTP:alpha-D-glucose-1-phosphate thymidylyltransferase (EC 2.7.7.24, 2.7.7.33), encoded by TNEU_RS02385 [Tneu_0479] or TNEU_RS08560 [Tneu_1694].

Subsystem: Polyketide sugar unit biosynthesis